Organism: Marchantia polymorpha
Source: MapMan bin assignment (PLAZA 5.0)

Genes assigned to this bin (1):
- Mapoly0011s0009

MapMan bin: Protein modification > glycosylation > N-linked glycosylation > dolichol-phosphate-linked oligosaccharide precursor assembly > alpha-1,3-glucosyltransferase (ALG8)
Identifier: 18.1.1.4.10
Parent bin: Protein modification > glycosylation > N-linked glycosylation > dolichol-phosphate-linked oligosaccharide precursor assembly
